Pathway: Valine, leucine and isoleucine degradation - Proteus appendicitidis
KEGG pathway papp00280
Organism: Proteus appendicitidis (Prokaryotes > Bacteria > Enterobacteria > Proteus)
Derived from the reference map by orthology, which does not show that the pathway is active here.
Only part of this genome's gene assignments is listed here.
Class: Metabolism > Amino acid metabolism

Reactions:
  L-Leucine <=> 4-Methyl-2-oxopentanoate. L-Leucine + 2-Oxoglutarate <=> 4-Methyl-2-oxopentanoate + L-Glutamate (R01090, EC 2.6.1.42). Catalysed by branched-chain amino acid aminotransferase: ilvE (QQS39_01100).
  Enzyme N6-(dihydrolipoyl)lysine => Enzyme N6-(lipoyl)lysine. Enzyme N6-(dihydrolipoyl)lysine + NAD+ <=> Enzyme N6-(lipoyl)lysine + NADH + H+ (R07618, EC 1.8.1.4). Catalysed by dihydrolipoyl dehydrogenase: lpdA (QQS39_13720).
  Propanoyl-CoA => (S)-Methylmalonyl-CoA. ATP + Propanoyl-CoA + HCO3- <=> ADP + Orthophosphate + (S)-Methylmalonyl-CoA (R01859, EC 6.4.1.3). Catalysed by acetyl-CoA/propionyl-CoA/long-chain acyl-CoA carboxylase, biotin carboxylase, biotin carboxyl carrier protein: QQS39_02295.
  (S)-2-Methylbutanoyl-CoA => 2-Methylbut-2-enoyl-CoA. (S)-2-Methylbutanoyl-CoA + Acceptor <=> 2-Methylbut-2-enoyl-CoA + Reduced acceptor (R03172, EC 1.3.8.1). Catalysed by butyryl-CoA dehydrogenase: QQS39_16275.
  2-Methylbut-2-enoyl-CoA => (2S,3S)-3-Hydroxy-2-methylbutanoyl-CoA. (2S,3S)-3-Hydroxy-2-methylbutanoyl-CoA <=> 2-Methylbut-2-enoyl-CoA + H2O (R04204, EC 4.2.1.17). Catalysed by 3-hydroxyacyl-CoA dehydrogenase / enoyl-CoA hydratase / 3-hydroxybutyryl-CoA epimerase: fadJ (QQS39_12715); 3-hydroxyacyl-CoA dehydrogenase / enoyl-CoA hydratase / 3-hydroxybutyryl-CoA epimerase / enoyl-CoA isomerase: fadB (QQS39_02225).
  (2S,3S)-3-Hydroxy-2-methylbutanoyl-CoA <=> 2-Methylacetoacetyl-CoA. (2S,3S)-3-Hydroxy-2-methylbutanoyl-CoA + NAD+ <=> 2-Methylacetoacetyl-CoA + NADH + H+ (R04203, EC 1.1.1.35). Catalysed by 3-hydroxyacyl-CoA dehydrogenase / enoyl-CoA hydratase / 3-hydroxybutyryl-CoA epimerase: fadJ; 3-hydroxyacyl-CoA dehydrogenase / enoyl-CoA hydratase / 3-hydroxybutyryl-CoA epimerase / enoyl-CoA isomerase: fadB.
  2-Methylacetoacetyl-CoA => Propanoyl-CoA + Acetyl-CoA. Propanoyl-CoA + Acetyl-CoA <=> CoA + 2-Methylacetoacetyl-CoA (R00927, EC 2.3.1.16). Catalysed by acetyl-CoA acyltransferase: fadA (QQS39_02220), fadI (QQS39_12720).
  Acetyl-CoA <=> Acetoacetyl-CoA. 2 Acetyl-CoA <=> CoA + Acetoacetyl-CoA (R00238, EC 2.3.1.16). Catalysed by acetyl-CoA acyltransferase: fadA, fadI.
  2-Methylpropanoyl-CoA => 2-Methylprop-2-enoyl-CoA. 2-Methylpropanoyl-CoA + Acceptor <=> 2-Methylprop-2-enoyl-CoA + Reduced acceptor (R02661, EC 1.3.8.1). Catalysed by butyryl-CoA dehydrogenase: QQS39_16275.
  2-Methylprop-2-enoyl-CoA => (S)-3-Hydroxyisobutyryl-CoA. 2-Methylprop-2-enoyl-CoA + H2O <=> (S)-3-Hydroxyisobutyryl-CoA (R04224, EC 4.2.1.17). Catalysed by 3-hydroxyacyl-CoA dehydrogenase / enoyl-CoA hydratase / 3-hydroxybutyryl-CoA epimerase: fadJ; 3-hydroxyacyl-CoA dehydrogenase / enoyl-CoA hydratase / 3-hydroxybutyryl-CoA epimerase / enoyl-CoA isomerase: fadB.
  (S)-Methylmalonate semialdehyde => Methylmalonate. (S)-Methylmalonate semialdehyde + NAD+ + H2O <=> Methylmalonate + NADH + H+ (R03869, EC 1.2.1.3). Catalysed by aldehyde dehydrogenase (NAD+): QQS39_14030.
  3-Methylcrotonyl-CoA <=> 3-Hydroxyisovaleryl-CoA. 3-Hydroxyisovaleryl-CoA <=> 3-Methylcrotonyl-CoA + H2O (R04137, EC 4.2.1.17). Catalysed by 3-hydroxyacyl-CoA dehydrogenase / enoyl-CoA hydratase / 3-hydroxybutyryl-CoA epimerase: fadJ; 3-hydroxyacyl-CoA dehydrogenase / enoyl-CoA hydratase / 3-hydroxybutyryl-CoA epimerase / enoyl-CoA isomerase: fadB.
  L-Valine <=> 3-Methyl-2-oxobutanoic acid. L-Valine + 2-Oxoglutarate <=> 3-Methyl-2-oxobutanoic acid + L-Glutamate (R01214, EC 2.6.1.42). Catalysed by branched-chain amino acid aminotransferase: ilvE.
  L-Isoleucine <=> (S)-3-Methyl-2-oxopentanoic acid. L-Isoleucine + 2-Oxoglutarate <=> (S)-3-Methyl-2-oxopentanoic acid + L-Glutamate (R02199, EC 2.6.1.42). Catalysed by branched-chain amino acid aminotransferase: ilvE.
